Organism: Chiloscyllium punctatum. Proteins placed by automatic annotation (unreviewed entries).

Member: aldose 1-epimerase (EC 5.1.3.3). Genes: chiPu_0009649 (A0A401SLD2)
  alpha-D-glucose = beta-D-glucose [RHEA:10264]
  alpha-D-galactose = beta-D-galactose [RHEA:28675]
Member: UDP-glucose--hexose-1-phosphate uridylyltransferase (EC 2.7.7.12). Genes: chiPu_0005288 (A0A401S8Y3)
  alpha-D-galactose 1-phosphate + UDP-alpha-D-glucose = alpha-D-glucose 1-phosphate + UDP-alpha-D-galactose [RHEA:13989]
Member: UDP-glucose 4-epimerase (EC 5.1.3.2); UDP-N-acetylglucosamine 4-epimerase (EC 5.1.3.7). Genes: chiPu_0006169 (A0A401SBK9)
  UDP-alpha-D-glucose = UDP-alpha-D-galactose [RHEA:22168]
  UDP-N-acetyl-alpha-D-glucosamine = UDP-N-acetyl-alpha-D-galactosamine [RHEA:20517]
Member: aldose 1-epimerase (EC 5.1.3.3). Genes: chiPu_0031167 (A0A401TWG7)
  alpha-D-galactose = beta-D-galactose [RHEA:28675]

Pathway: galactose metabolism (carbohydrate metabolism) in Chiloscyllium punctatum.
